# RNA processing > RNA 3'-end processing > mRNA polyadenylation > Cleavage and Polyadenylation Specificity Factor (CPSF) complex > component Symplekin/Pta1

Organism: Lactuca sativa
Source: MapMan bin assignment (PLAZA 5.0)

Genes assigned to this bin (3):
- Lsat_1_v5_gn_1_741
- Lsat_1_v5_gn_8_81680
- Lsat_1_v5_gn_9_34640

Identifier: 16.3.1.2.9
Parent bin: RNA processing > RNA 3'-end processing > mRNA polyadenylation > Cleavage and Polyadenylation Specificity Factor (CPSF) complex
